A KEGG organism pathway
Organism: Methylocystis heyeri (Prokaryotes > Bacteria > Alphaproteobacteria > Methylocystis)
Derived from the reference map by orthology, which does not show that the pathway is active here.
Only part of this genome's gene assignments is listed here.

## Interactions and regulation (reference wiring, genes placed by orthology)
Sulfate/Thiosulfate is linked to the complex of cysA + cysW + cysT (relation type not given).
Orthophosphate is linked to the complex of pstB + pstA + pstC + pstS (relation type not given).
Orthophosphoric monoester is linked to the complex of H2LOC_000325 [phnC] + phnE + phnD (relation type not given).
Capsular polysaccharide is linked to H2LOC_018545 [kpsT] (relation type not given).
Lipopolysaccharide is linked to H2LOC_012860 [wzt] (relation type not given).
Alkanesulfonate is linked to H2LOC_012335 [ssuB] (relation type not given).
Molybdate is linked to the complex of modC/H2LOC_007910 [modC] + modB + modA (relation type not given).
Putrescine is linked to H2LOC_020150 [potG] (relation type not given).
Lipopolysaccharide is linked to the complex of lptB + lptG (relation type not given).
Heme is linked to the complex of ccmA + ccmB (relation type not given).
Betaine/Choline/L-Proline is linked to H2LOC_009910 [opuA] (relation type not given).

## Genes
modC (H2LOC_002715): molybdenum ABC transporter ATP-binding protein [K02017; EC 7.3.2.5]
H2LOC_007910: molybdenum ABC transporter ATP-binding protein [K02017; EC 7.3.2.5]
modB (H2LOC_002720): molybdate transport system permease protein [K02018]
modA (H2LOC_002725): molybdate transport system substrate-binding protein [K02020]
pstB (H2LOC_015825): phosphate ABC transporter ATP-binding protein PstB [K02036; EC 7.3.2.1]
pstC (H2LOC_015835): phosphate transport system permease protein [K02037]
pstA (H2LOC_015830): phosphate transport system permease protein [K02038]
pstS (H2LOC_015840): phosphate transport system substrate-binding protein [K02040]
H2LOC_000325: ATP-binding cassette domain-containing protein [K02041; EC 7.3.2.2]
phnE (H2LOC_000335): phosphonate transport system permease protein [K02042]
phnD (H2LOC_000330): phosphonate transport system substrate-binding protein [K02044]
cysA (H2LOC_013555): sulfate ABC transporter ATP-binding protein [K02045; EC 7.3.2.3]
cysT (H2LOC_013565): sulfate/thiosulfate transport system permease protein [K02046]
cysW (H2LOC_013560): sulfate/thiosulfate transport system permease protein [K02047]
ccmA (H2LOC_006345): heme ABC exporter ATP-binding protein CcmA [K02193; EC 7.6.2.5]
ccmB (H2LOC_006340): heme exporter protein B [K02194]
H2LOC_001310: ATP-binding cassette domain-containing protein [K05685; EC 7.6.2.-]
H2LOC_009910: ATP-binding cassette domain-containing protein [K05847; EC 7.6.2.9]
lptB (H2LOC_019010): LPS export ABC transporter ATP-binding protein [K06861; EC 7.5.2.5]
H2LOC_018545: ATP-binding cassette domain-containing protein [K09689; EC 7.6.2.12]
H2LOC_012860: ATP-binding cassette domain-containing protein [K09691; EC 7.5.2.14]
H2LOC_006560: ABC transporter permease [K09811]
ftsE (H2LOC_006555): cell division transport system ATP-binding protein [K09812]
H2LOC_020150: ATP-binding cassette domain-containing protein [K11076; EC 7.6.2.16]
lptG (H2LOC_002950): lipopolysaccharide export system permease protein [K11720]
yejB (H2LOC_011125): microcin C transport system permease protein [K13894]
H2LOC_011135: dipeptide ABC transporter ATP-binding protein [K13896]
H2LOC_012335: ATP-binding cassette domain-containing protein [K15555; EC 7.6.2.14]
H2LOC_013570: sulfate ABC transporter substrate-binding protein [K23163]
H2LOC_003005: ATP-binding cassette domain-containing protein [K24821]

This pathway is ABC transporters - Methylocystis heyeri.
KEGG pathway mhey02010
Class: Environmental Information Processing > Membrane transport

The ATP-binding cassette (ABC) transporters form one of the largest known protein families, and are widespread in bacteria, archaea, and eukaryotes. They couple ATP hydrolysis to active transport of a wide variety of substrates such as ions, sugars, lipids, sterols, peptides, proteins, and drugs. The structure of a prokaryotic ABC transporter usually consists of three components; typically two integral membrane proteins each having six transmembrane segments, two peripheral proteins that bind and hydrolyze ATP, and a periplasmic (or lipoprotein) substrate-binding protein. Many of the genes for the three components form operons as in fact observed in many bacterial and archaeal genomes. On the other hand, in a typical eukaryotic ABC transporter, the membrane spanning protein and the ATP-binding protein are fused, forming a multi-domain protein with the membrane-spanning domain (MSD) and the nucleotide-binding domain (NBD).
